1,4-dihydroxy-2-naphthoate biosynthesis in Fodinibius roseus

Class: Quinol/quinone metabolism. Proteins placed by automatic annotation (unreviewed entries).

Sub-pathway: 1,4-dihydroxy-2-naphthoate from chorismate
Step 2 of 7: 2-succinyl-5-enolpyruvyl-6-hydroxy-3-cyclohexene-1-carboxylic-acid synthase (EC 2.2.1.9). Genes: menD (SAMN05443144_101209, A0A1M4T549)
  isochorismate + 2-oxoglutarate + H(+) = 5-enolpyruvoyl-6-hydroxy-2-succinyl-cyclohex-3-ene-1-carboxylate + CO2 [RHEA:25593]
Step 6 of 7: 1,4-dihydroxy-2-naphthoyl-CoA synthase (EC 4.1.3.36). Genes: menB (SAMN05443144_101207, A0A1M4T4W4)
  2-succinylbenzoyl-CoA + H(+) = 1,4-dihydroxy-2-naphthoyl-CoA + H2O [RHEA:26562]
